1816684.3 (emmamglass/ProbioticsAndWomensHealth): Pantothenate and CoA biosynthesis
Organism: Corynebacterium pacaense
12 reactions and 12 genes.
The model file names no subsystems; reactions are grouped by the subsystem or pathway that their identifiers have in BiGG, VMH, KEGG or MetaCyc, so a group may be only a fragment of its pathway.
The model names genes by KEGG entries, such as ccn:H924_05900. These are probably homologs, not this organism's own genes.

1. Acetolactate Synthase, EC 2.2.1.6
   2 Pyruvate + H+ -> CO2 + ALCTT  (cytosol)
   Genes: ccn:H924_05900 or cef:CE1365

2. 2,3-Dihydroxy-3-Methylbutanoate:Nadp+ Oxidoreductase (Isomerizing), EC 1.1.1.86
   ALCTT + NADPH + H+ <-> 2,3-Dihydroxy-isovalerate + NADP  (cytosol)
   Genes: caz:CARG_04035

3. 2,3-Dihydroxy-3-methylbutanoate hydro-lyase, EC 4.2.1.9
   2,3-Dihydroxy-isovalerate -> H2O + 3-Methyl-2-oxobutanoate  (cytosol)
   Genes: ccn:H924_05880 or chn:A605_11735

4. 3-CH3-2-OXOBUTANOATE-OH-CH3-XFER-RXN, EC 2.1.2.11
   H2O + 3-Methyl-2-oxobutanoate + 5-10-Methylenetetrahydrofolate <-> 2-Dehydropantoate + Tetrahydrofolate  (cytosol)
   Genes: cef:CE0116

5. ATP:pantothenate 4'-phosphotransferase, EC 2.7.1.33, 2.7.1.34
   Pantetheine + ATP <-> Phosphopantetheine + ADP + H+  (cytosol)
   Genes: cdx:CDES_04850

6. Pantetheine-Phosphate Adenylyltransferase, EC 2.7.7.3
   ATP + Phosphopantetheine -> PPi + Dephospho-CoA  (cytosol)
   Genes: ccn:H924_06155

7. Dephospho-Coa Kinase, EC 2.7.1.24
   Dephospho-CoA + ATP -> ADP + CoA + H+  (cytosol)
   Genes: cted:CTEST_06015

8. ATP:pantothenate 4'-phosphotransferase, EC 2.7.1.33
   ATP + PAN <-> ADP + H+ + 4-phosphopantothenate  (cytosol)
   Genes: cdx:CDES_04850

9. (R)-4'-Phosphopantothenate:L-Cysteine Ligase, EC 6.3.2.5
   4-phosphopantothenate + CTP + L-Cysteine -> PPi + CMP + 2 H+ + (R)-4'-Phosphopantothenoyl-L-cysteine  (cytosol)
   Genes: cef:CE1724

10. N-[(R)-4'-Phosphopantothenoyl]-L-cysteine carboxy-lyase, EC 4.1.1.36
   (R)-4'-Phosphopantothenoyl-L-cysteine + H+ -> Phosphopantetheine + CO2  (cytosol)
   Genes: cef:CE1724

11. ATP:pantothenate 4'-phosphotransferase, EC 2.7.1.33
   N-Pantothenoylcysteine + ATP <-> ADP + H+ + (R)-4'-Phosphopantothenoyl-L-cysteine  (cytosol)
   Genes: cdx:CDES_04850

12. CoA:apo-[acyl-carrier-protein] pantetheinephosphotransferase, EC 2.7.8.-, 2.7.8.7
   apo-ACP + CoA <-> Adenosine 3-5-bisphosphate + ACP  (cytosol)
   Genes: svt:SVTN_28640 or cef:CE2389